aerobic respiration I (cytochrome c)

Organism: Humulus lupulus
Source: HopCyc enzyme list, placed on PMN pathways by enzyme name (computationally predicted pathway/genome database)

Steps:
1. 5 H+ [in] + NADH [in] + a ubiquinone <=> 4 H+ [out] + NAD+ [in] + a ubiquinol (EC 7.1.1.2; NADH-DEHYDROG-A-RXN; location: inner membrane (sensu Gram-negative Bacteria))
   enzyme: NADH:ubiquinone oxidoreductase (H+-transporting), encoded by 001282F.G15, 001885F.G5, 000854F.G5, 004932F.G9, 000501F.G7, 000301F.G3, 004490F.G3, 003252F.G15, 005829F.G10, 006000F.G4, 000220F.G17, 006000F.G5, 006000F.G7, 000302F.G32, 001872F.G15, 000501F.G8, 002605F.G15, 002512F.G13, 000396F.G27, 002933F.G3, 006917F.G3, 000288F.G27, 001042F.G4, 002512F.G11, 000644F.G7, 003276F.G8, 003961F.G15, 001254F.G7, 000329F.G5, 003837F.G19, 000994F.G5, 004124F.G13, 000584F.G6, 001955F.G9, 001874F.G9, 005715F.G4, 000729F.G2, 002129F.G18, 004012F.G17, 000360F.G26, 001807F.G13, 002264F.G7, 004864F.G11, 000798F.G53, 001872F.G16, 001885F.G4, 001314F.G27, 004291F.G4, 003170F.G4, 001890F.G7, 002190F.G11, 002155F.G3, 001885F.G3, 000577F.G12, 000766F.G4, 001519F.G3, 006484F.G14, 001297F.G5, 001807F.G12
   enzyme: NADH:ubiquinone oxidoreductase, encoded by 000177F.G4, 001227F.G79, 002621F.G3, 001987F.G34, 000830F.G37, 000231F.G29, 004369F.G5, 005611F.G7, 004672F.G7, 002927F.G14, 008542F.G5, 001914F.G8, 006474F.G2, 003790F.G1, 005409F.G8, 000016F.G58
2. a ubiquinol + 2 oxidized c-type cytochrome [out] => 2 H+ [out] + a ubiquinone + 2 reduced c-type cytochrome [out] (EC 7.1.1.8; 1.10.2.2-RXN)
   enzyme: ubiquinol-cytochrome C oxidoreductase, encoded by 000329F.G1, 010657F.G1, 000097F.G36, 000076F.G41, 001030F.G32, 001129F.G7
3. dioxygen [in] + 8 H+ [in] + 4 reduced c-type cytochrome [out] => 4 H+ [out] + 2 H2O [in] + 4 oxidized c-type cytochrome [out] (EC 7.1.1.9; CYTOCHROME-C-OXIDASE-RXN)
   enzyme: cytochrome c oxidase, encoded by 002530F.G38, 009000F.G2, 004194F.G19, 003368F.G4, 000198F.G4, 003600F.G12, 011787F.G2, 000519F.G18, 000998F.G5, 000998F.G7, 001011F.G20, 000842F.G26, 001508F.G10, 001564F.G6, 000697F.G31, 003391F.G1, 004957F.G15, 000014F.G40, 000537F.G68, 002011F.G13, 001277F.G16, 003591F.G4, 003276F.G15, 004966F.G7, 006183F.G7, 000560F.G26, 000511F.G56, 007490F.G13, 006183F.G17, 001533F.G37, 001644F.G10, 003170F.G12, 001940F.G8, 000798F.G41, 004567F.G9, 001512F.G14, 002224F.G11, 005164F.G5, 003940F.G2, 002029F.G14, 000028F.G3, 000014F.G24, 002517F.G1, 001188F.G19, 000286F.G6, 003644F.G7, 001036F.G56, 003513F.G23, 000129F.G73, 001516F.G5, 000036F.G90, 005244F.G5, 004796F.G19, 001157F.G27, 000873F.G27, 001002F.G6, 001397F.G8, 000882F.G23, 004261F.G4, 000413F.G10, 000682F.G22, 000686F.G35, 004966F.G8, 005482F.G9, 001492F.G39, 005208F.G7, 002037F.G9, 000438F.G17, 004567F.G2, 000162F.G5, 001574F.G24, 006329F.G2, 002881F.G15, 000081F.G52, 000262F.G30, 002472F.G3, 001211F.G57, 001944F.G15, 002180F.G19, 003343F.G3, 000266F.G4, 000018F.G77, 000383F.G24, 002151F.G12, 003325F.G15, 003852F.G5, 005468F.G5, 008013F.G3, 002881F.G2, 004717F.G2, 004104F.G21, 000018F.G103, 000017F.G9, 002439F.G9, 004401F.G4, 000231F.G33, 000917F.G37, 001545F.G24, 007757F.G3, 008018F.G2, 006183F.G13, 001024F.G21, 000817F.G51, 002840F.G10, 004908F.G13, 002881F.G22, 001661F.G1, 001649F.G41, 000011F.G73, 002111F.G14, 000205F.G13, 000349F.G32, 001060F.G17, 004207F.G11, 006726F.G12, 001085F.G3, 009345F.G9, 000216F.G42, 000649F.G1, 001835F.G20, 002440F.G19, 008639F.G4, 003591F.G22, 003709F.G7, 001649F.G39, 000069F.G150, 007216F.G6, 009350F.G3, 001142F.G6, 003875F.G6, 001292F.G17, 000015F.G92, 000901F.G5, 000633F.G8, 001066F.G28, 002108F.G1, 001517F.G21, 006183F.G8, 003102F.G30, 003601F.G10, 008685F.G7, 005542F.G8, 008123F.G1, 000495F.G3, 000731F.G31, 000123F.G59, 004437F.G12, 000241F.G79, 006836F.G2, 006872F.G11, 001221F.G56, 000360F.G35, 001684F.G24, 000322F.G7, 004748F.G5, 005408F.G13, 000740F.G35, 000998F.G17, 001211F.G56, 008834F.G3, 002447F.G3, 002605F.G17, 007050F.G3, 000225F.G16, 007070F.G10, 000120F.G62, 003930F.G17, 005333F.G5, 000483F.G30, 006329F.G5, 000396F.G26, 006775F.G13, 000345F.G31, 003158F.G18, 008243F.G2, 001071F.G14, 001900F.G9, 000682F.G23, 001301F.G36, 004997F.G7, 001098F.G39, 001292F.G18, 000248F.G6, 000661F.G37, 000645F.G31, 001055F.G13, 002227F.G49, 002857F.G17, 000592F.G6, 004796F.G23, 005119F.G4, 007442F.G8, 000076F.G19, 000122F.G71, 000156F.G122, 001847F.G14, 002111F.G13, 011787F.G1, 001480F.G19, 001098F.G16, 001369F.G23, 001966F.G24, 001461F.G8, 002513F.G3, 001529F.G18, 003234F.G12, 002958F.G1, 000018F.G25, 000424F.G16, 001242F.G21, 001793F.G17, 004567F.G12, 000306F.G30, 001211F.G60, 001348F.G16, 002657F.G9, 001431F.G4, 000156F.G119, 002348F.G23, 003415F.G5, 004767F.G8, 004198F.G15, 005732F.G2, 000089F.G45, 000081F.G14, 000901F.G6, 000998F.G23, 000756F.G3, 002303F.G17, 000018F.G73, 000467F.G16, 004997F.G6, 000019F.G43, 000207F.G17, 001109F.G11, 002918F.G6, 000848F.G8, 004403F.G9, 000882F.G29, 000978F.G21, 007643F.G8, 006183F.G12, 000115F.G61, 000626F.G65, 000723F.G31, 002368F.G8, 002498F.G22, 003315F.G4, 004508F.G14, 002998F.G19, 005464F.G19, 007758F.G8, 005513F.G15, 002881F.G8, 000366F.G29, 008373F.G5, 000008F.G132, 009040F.G1, 004091F.G9, 000069F.G212, 000647F.G14, 003342F.G7, 005298F.G6, 000089F.G44, 000807F.G28, 002281F.G6, 000129F.G81, 003600F.G13, 005287F.G4, 007643F.G7, 011591F.G1, 000589F.G8, 000044F.G3, 000184F.G8, 001050F.G26, 002869F.G13, 001807F.G11, 002869F.G14, 001301F.G37, 005208F.G3, 000965F.G22, 000661F.G34, 002605F.G18, 000463F.G3, 000066F.G5, 000632F.G9, 000078F.G23, 002111F.G28, 003309F.G44, 004487F.G19, 000520F.G5, 000647F.G11, 002989F.G2, 003504F.G17, 002336F.G4, 000091F.G15, 002989F.G1, 000317F.G6, 009337F.G1, 000386F.G8, 000658F.G23, 001020F.G10, 004321F.G10, 001768F.G24, 005143F.G1, 001921F.G6, 008126F.G6, 002316F.G5, 000002F.G4, 001308F.G27, 007633F.G1, 002864F.G25, 004982F.G1, 000042F.G58, 004254F.G11, 001329F.G56, 002700F.G18, 000559F.G6, 001540F.G14, 004255F.G14, 001301F.G20, 002053F.G3, 000239F.G14, 003454F.G2, 001301F.G38, 002571F.G24, 004543F.G4, 001395F.G78, 005400F.G2, 003852F.G6, 007070F.G13, 003247F.G30, 000525F.G29, 002397F.G10, 000238F.G14, 001805F.G26, 000049F.G58, 004327F.G3, 003247F.G21, 000842F.G1, 002197F.G15, 000023F.G71, 003591F.G6, 003685F.G18, 005083F.G8, 003625F.G10, 009040F.G4, 000023F.G38, 000347F.G46, 003023F.G8, 002370F.G21, 002925F.G28, 003495F.G14, 007790F.G2, 005513F.G16, 005432F.G25, 000326F.G103, 006682F.G1, 004933F.G3, 005542F.G18, 009997F.G1, 000044F.G4, 000120F.G40, 000014F.G39, 003629F.G8, 003055F.G19, 005135F.G2, 008215F.G2, 000822F.G12, 000962F.G12, 005768F.G3, 000746F.G53, 000383F.G22, 001032F.G8, 001228F.G23, 002892F.G23, 001288F.G17, 002533F.G23, 001900F.G8, 001221F.G53, 002037F.G8, 001024F.G20, 008373F.G2, 004117F.G14, 001162F.G60, 004207F.G12, 004701F.G20, 000313F.G13, 002880F.G5, 000084F.G24, 000625F.G85, 001329F.G54, 001750F.G12, 003125F.G2, 000238F.G53, 000817F.G71, 002588F.G12, 007895F.G7, 002763F.G20, 000628F.G53, 004859F.G13, 001576F.G32, 004990F.G13, 005509F.G2, 000049F.G71, 000523F.G16, 000746F.G6, 002508F.G20, 007799F.G3, 000866F.G3, 001211F.G58
4. a ubiquinone + succinate [in] => a ubiquinol + fumarate [in] (EC 1.3.5.1; SUCCINATE-DEHYDROGENASE-UBIQUINONE-RXN; location: inner membrane (sensu Gram-negative Bacteria))
   no enzyme is linked to this step in the database

Genes (492): 001282F.G15, 001885F.G5, 000854F.G5, 000177F.G4, 004932F.G9, 000501F.G7, 000301F.G3, 004490F.G3, 001227F.G79, 003252F.G15, 005829F.G10, 006000F.G4, 000220F.G17, 002621F.G3, 006000F.G5, 006000F.G7, 000302F.G32, 001872F.G15, 000501F.G8, 001987F.G34, 002605F.G15, 002512F.G13, 000396F.G27, 002933F.G3, 006917F.G3, 000288F.G27, 001042F.G4, 002512F.G11, 000644F.G7, 000830F.G37, 003276F.G8, 003961F.G15, 000231F.G29, 001254F.G7, 000329F.G5, 003837F.G19, 000994F.G5, 004124F.G13, 000584F.G6, 004369F.G5, 001955F.G9, 005611F.G7, 001874F.G9, 005715F.G4, 000729F.G2, 002129F.G18, 004012F.G17, 000360F.G26, 001807F.G13, 002264F.G7, 004864F.G11, 004672F.G7, 002927F.G14, 000798F.G53, 001872F.G16, 001885F.G4, 001314F.G27, 008542F.G5, 004291F.G4, 001914F.G8, 003170F.G4, 006474F.G2, 003790F.G1, 001890F.G7, 002190F.G11, 002155F.G3, 005409F.G8, 001885F.G3, 000577F.G12, 000766F.G4, 001519F.G3, 006484F.G14, 001297F.G5, 001807F.G12, 000016F.G58, 000329F.G1, 010657F.G1, 000097F.G36, 000076F.G41, 001030F.G32, 001129F.G7, 002530F.G38, 009000F.G2, 004194F.G19, 003368F.G4, 000198F.G4, 003600F.G12, 011787F.G2, 000519F.G18, 000998F.G5, 000998F.G7, 001011F.G20, 000842F.G26, 001508F.G10, 001564F.G6, 000697F.G31, 003391F.G1, 004957F.G15, 000014F.G40, 000537F.G68, 002011F.G13, 001277F.G16, 003591F.G4, 003276F.G15, 004966F.G7, 006183F.G7, 000560F.G26, 000511F.G56, 007490F.G13, 006183F.G17, 001533F.G37, 001644F.G10, 003170F.G12, 001940F.G8, 000798F.G41, 004567F.G9, 001512F.G14, 002224F.G11, 005164F.G5, 003940F.G2, 002029F.G14, 000028F.G3, 000014F.G24, 002517F.G1, 001188F.G19, 000286F.G6, 003644F.G7, 001036F.G56, 003513F.G23, 000129F.G73, 001516F.G5, 000036F.G90, 005244F.G5, 004796F.G19, 001157F.G27, 000873F.G27, 001002F.G6, 001397F.G8, 000882F.G23, 004261F.G4, 000413F.G10, 000682F.G22, 000686F.G35, 004966F.G8, 005482F.G9, 001492F.G39, 005208F.G7, 002037F.G9, 000438F.G17, 004567F.G2, 000162F.G5, 001574F.G24, 006329F.G2, 002881F.G15, 000081F.G52, 000262F.G30, 002472F.G3, 001211F.G57, 001944F.G15, 002180F.G19, 003343F.G3, 000266F.G4, 000018F.G77, 000383F.G24, 002151F.G12, 003325F.G15, 003852F.G5, 005468F.G5, 008013F.G3, 002881F.G2, 004717F.G2, 004104F.G21, 000018F.G103, 000017F.G9, 002439F.G9, 004401F.G4, 000231F.G33, 000917F.G37, 001545F.G24, 007757F.G3, 008018F.G2, 006183F.G13, 001024F.G21, 000817F.G51, 002840F.G10, 004908F.G13, 002881F.G22, 001661F.G1, 001649F.G41, 000011F.G73, 002111F.G14, 000205F.G13, 000349F.G32, 001060F.G17, 004207F.G11, 006726F.G12, 001085F.G3, 009345F.G9, 000216F.G42, 000649F.G1, 001835F.G20, 002440F.G19, 008639F.G4, 003591F.G22, 003709F.G7, 001649F.G39, 000069F.G150, 007216F.G6, 009350F.G3, 001142F.G6, 003875F.G6, 001292F.G17, 000015F.G92, 000901F.G5, 000633F.G8, 001066F.G28, 002108F.G1, 001517F.G21, 006183F.G8, 003102F.G30, 003601F.G10, 008685F.G7, 005542F.G8, 008123F.G1, 000495F.G3, 000731F.G31, 000123F.G59, 004437F.G12, 000241F.G79, 006836F.G2, 006872F.G11, 001221F.G56, 000360F.G35, 001684F.G24, 000322F.G7, 004748F.G5, 005408F.G13, 000740F.G35, 000998F.G17, 001211F.G56, 008834F.G3, 002447F.G3, 002605F.G17, 007050F.G3, 000225F.G16, 007070F.G10, 000120F.G62, 003930F.G17, 005333F.G5, 000483F.G30, 006329F.G5, 000396F.G26, 006775F.G13, 000345F.G31, 003158F.G18, 008243F.G2, 001071F.G14, 001900F.G9, 000682F.G23, 001301F.G36, 004997F.G7, 001098F.G39, 001292F.G18, 000248F.G6, 000661F.G37, 000645F.G31, 001055F.G13, 002227F.G49, 002857F.G17, 000592F.G6, 004796F.G23, 005119F.G4, 007442F.G8, 000076F.G19, 000122F.G71, 000156F.G122, 001847F.G14, 002111F.G13, 011787F.G1, 001480F.G19, 001098F.G16, 001369F.G23, 001966F.G24, 001461F.G8, 002513F.G3, 001529F.G18, 003234F.G12, 002958F.G1, 000018F.G25, 000424F.G16, 001242F.G21, 001793F.G17, 004567F.G12, 000306F.G30, 001211F.G60, 001348F.G16, 002657F.G9, 001431F.G4, 000156F.G119, 002348F.G23, 003415F.G5, 004767F.G8, 004198F.G15, 005732F.G2, 000089F.G45, 000081F.G14, 000901F.G6, 000998F.G23, 000756F.G3, 002303F.G17, 000018F.G73, 000467F.G16, 004997F.G6, 000019F.G43, 000207F.G17, 001109F.G11, 002918F.G6, 000848F.G8, 004403F.G9, 000882F.G29, 000978F.G21, 007643F.G8, 006183F.G12, 000115F.G61, 000626F.G65, 000723F.G31, 002368F.G8, 002498F.G22, 003315F.G4, 004508F.G14, 002998F.G19, 005464F.G19, 007758F.G8, 005513F.G15, 002881F.G8, 000366F.G29, 008373F.G5, 000008F.G132, 009040F.G1, 004091F.G9, 000069F.G212, 000647F.G14, 003342F.G7, 005298F.G6, 000089F.G44, 000807F.G28, 002281F.G6, 000129F.G81, 003600F.G13, 005287F.G4, 007643F.G7, 011591F.G1, 000589F.G8, 000044F.G3, 000184F.G8, 001050F.G26, 002869F.G13, 001807F.G11, 002869F.G14, 001301F.G37, 005208F.G3, 000965F.G22, 000661F.G34, 002605F.G18, 000463F.G3, 000066F.G5, 000632F.G9, 000078F.G23, 002111F.G28, 003309F.G44, 004487F.G19, 000520F.G5, 000647F.G11, 002989F.G2, 003504F.G17, 002336F.G4, 000091F.G15, 002989F.G1, 000317F.G6, 009337F.G1, 000386F.G8, 000658F.G23, 001020F.G10, 004321F.G10, 001768F.G24, 005143F.G1, 001921F.G6, 008126F.G6, 002316F.G5, 000002F.G4, 001308F.G27, 007633F.G1, 002864F.G25, 004982F.G1, 000042F.G58, 004254F.G11, 001329F.G56, 002700F.G18, 000559F.G6, 001540F.G14, 004255F.G14, 001301F.G20, 002053F.G3, 000239F.G14, 003454F.G2, 001301F.G38, 002571F.G24, 004543F.G4, 001395F.G78, 005400F.G2, 003852F.G6, 007070F.G13, 003247F.G30, 000525F.G29, 002397F.G10, 000238F.G14, 001805F.G26, 000049F.G58, 004327F.G3, 003247F.G21, 000842F.G1, 002197F.G15, 000023F.G71, 003591F.G6, 003685F.G18, 005083F.G8, 003625F.G10, 009040F.G4, 000023F.G38, 000347F.G46, 003023F.G8, 002370F.G21, 002925F.G28, 003495F.G14, 007790F.G2, 005513F.G16, 005432F.G25, 000326F.G103, 006682F.G1, 004933F.G3, 005542F.G18, 009997F.G1, 000044F.G4, 000120F.G40, 000014F.G39, 003629F.G8, 003055F.G19, 005135F.G2, 008215F.G2, 000822F.G12, 000962F.G12, 005768F.G3, 000746F.G53, 000383F.G22, 001032F.G8, 001228F.G23, 002892F.G23, 001288F.G17, 002533F.G23, 001900F.G8, 001221F.G53, 002037F.G8, 001024F.G20, 008373F.G2, 004117F.G14, 001162F.G60, 004207F.G12, 004701F.G20, 000313F.G13, 002880F.G5, 000084F.G24, 000625F.G85, 001329F.G54, 001750F.G12, 003125F.G2, 000238F.G53, 000817F.G71, 002588F.G12, 007895F.G7, 002763F.G20, 000628F.G53, 004859F.G13, 001576F.G32, 004990F.G13, 005509F.G2, 000049F.G71, 000523F.G16, 000746F.G6, 002508F.G20, 007799F.G3, 000866F.G3, 001211F.G58

Identifier: PWY-3781
Pathway class: Aerobic Respiration; Electron Transfer Chains
Evidence in the reference record: computational

Summary (from the reference record of this pathway):
NADH and FADH2 are formed in the glycolytic and TCA cycles. Each of these energy-rich molecules has a pair of electrons with high transfer potential. The free energy liberated during transfer of those electrons can be used for synthesizing ATP. This electron transfer is performed by a series of four large electron carriers complexes also known as complex I-IV (electron transport chain or respiratory chain), present in the inner mitochondrial membrane. These complexes facilitate the passage of electrons from lower to higher redox potentials. Of those complexes, complex I and II are involved in the oxidation of NADH and FADH2. The flow of electrons resulting from this oxidation causes protons to be pumped from the matrix side to the intermembrane space. This flow generates a proton-motive force composed of a pH gradient and a membrane potential. Those protons flow back into the matrix through various routes. Particularly, protons flow back through the ATP-synthesizing complex embedded in the mitochondrial membrane leading to the synthesis of ATP. Aerobic respiration combines the transport of electrons resulting from the oxidation of NADH and FADH2, paralleled with the creation of a proton gradient and accompanying membrane potential, leading to the synthesis of ATP.
